Glutathione metabolism in Teichococcus oryzae

Class: Sulfur metabolism. Proteins placed by automatic annotation (unreviewed entries).

Member: gamma-glutamyltransferase (EC 2.3.2.2); glutathione gamma-glutamate hydrolase (EC 3.4.19.13). Genes: ggt (F0Q34_19310, A0A5B2TAG9)
  an N-terminal (5-L-glutamyl)-[peptide] + an alpha-amino acid = 5-L-glutamyl amino acid + an N-terminal L-alpha-aminoacyl-[peptide] [RHEA:23904]
  glutathione + H2O = L-cysteinylglycine + L-glutamate [RHEA:28807]
  an S-substituted glutathione + H2O = an S-substituted L-cysteinylglycine + L-glutamate [RHEA:59468]
Member: glutathione gamma-glutamate hydrolase (EC 3.4.19.13); gamma-glutamyltransferase (EC 2.3.2.2). Genes: ggt (F0Q34_15930, A0A5B2TEK3)
  glutathione + H2O = L-cysteinylglycine + L-glutamate [RHEA:28807]
  an N-terminal (5-L-glutamyl)-[peptide] + an alpha-amino acid = 5-L-glutamyl amino acid + an N-terminal L-alpha-aminoacyl-[peptide] [RHEA:23904]
  an S-substituted glutathione + H2O = an S-substituted L-cysteinylglycine + L-glutamate [RHEA:59468]
Member: glutathione gamma-glutamate hydrolase (EC 3.4.19.13); gamma-glutamyltransferase (EC 2.3.2.2). Genes: ggt (F0Q34_04490, A0A5B2TLA0)
  glutathione + H2O = L-cysteinylglycine + L-glutamate [RHEA:28807]
  an S-substituted glutathione + H2O = an S-substituted L-cysteinylglycine + L-glutamate [RHEA:59468]
  an N-terminal (5-L-glutamyl)-[peptide] + an alpha-amino acid = 5-L-glutamyl amino acid + an N-terminal L-alpha-aminoacyl-[peptide] [RHEA:23904]
Member: glutathione gamma-glutamate hydrolase (EC 3.4.19.13); gamma-glutamyltransferase (EC 2.3.2.2). Genes: ggt (F0Q34_17735, A0A5B2TDC3)
  an S-substituted glutathione + H2O = an S-substituted L-cysteinylglycine + L-glutamate [RHEA:59468]
  glutathione + H2O = L-cysteinylglycine + L-glutamate [RHEA:28807]
  an N-terminal (5-L-glutamyl)-[peptide] + an alpha-amino acid = 5-L-glutamyl amino acid + an N-terminal L-alpha-aminoacyl-[peptide] [RHEA:23904]
